Phenylalanine, tyrosine and tryptophan biosynthesis in Candidatus Kinetoplastidibacterium desouzai TCC079E
Subsystem of KBase model GCF_000340795.1, a genome-scale metabolic model of Candidatus Kinetoplastidibacterium desouzai TCC079E. It holds 19 reactions and 17 genes.
The model file names no subsystems; reactions are grouped by the subsystem or pathway that their identifiers have in BiGG, VMH, KEGG or MetaCyc, so a group may be only a fragment of its pathway.

1. ATP:shikimate 3-phosphotransferase (rxn01739_c0), EC 2.7.1.71
   ATP + Shikimate <-> ADP + H+ + 3-phosphoshikimate  (cytosol)
   Genes: CDSE_RS03665

2. Phosphoenolpyruvate:3-phosphoshikimate 5-O-(1-carboxyvinyl)-transferase (rxn02476_c0), EC 2.5.1.19
   Phosphoenolpyruvate + 3-phosphoshikimate <-> Phosphate + 5-O--1-Carboxyvinyl-3-phosphoshikimate  (cytosol)
   Genes: CDSE_RS02255

3. 5-O-(1-Carboxyvinyl)-3-phosphoshikimate phosphate-lyase (chorismate-forming) (rxn01255_c0), EC 4.2.3.5
   5-O--1-Carboxyvinyl-3-phosphoshikimate -> Phosphate + Chorismate  (cytosol)
   Genes: CDSE_RS01190

4. Chorismate pyruvate-lyase (amino-accepting) (rxn00727_c0), EC 4.1.3.27
   L-Glutamine + Chorismate -> Pyruvate + L-Glutamate + H+ + Anthranilate  (cytosol)
   Genes: CDSE_RS00210 and CDSE_RS00215

5. N-(5-Phospho-D-ribosyl)anthranilate:pyrophosphate phosphoribosyl-transferase (rxn00791_c0), EC 2.4.2.18
   Anthranilate + PRPP -> PPi + H+ + N-5-phosphoribosyl-anthranilate  (cytosol)
   Genes: CDSE_RS00205

6. N-(5-Phospho-beta-D-ribosyl)anthranilate ketol-isomerase (rxn02508_c0), EC 5.3.1.24
   N-5-phosphoribosyl-anthranilate <-> 1-(2-carboxyphenylamino)-1-deoxyribulose 5-phosphate  (cytosol)
   Genes: CDSE_RS01220

7. 1-(2-Carboxyphenylamino)-1-deoxy-D-ribulose-5-phosphate carboxy-lyase(cyclizing) (rxn02507_c0), EC 4.1.1.48
   H+ + 1-(2-carboxyphenylamino)-1-deoxyribulose 5-phosphate -> H2O + CO2 + Indoleglycerol phosphate  (cytosol)
   Genes: CDSE_RS00200

8. (1S,2R)-1-C-(indol-3-yl)glycerol 3-phosphate D-glyceraldehyde-3-phosphate-lyase (rxn01682_c0), EC 4.1.2.8, 4.2.1.20
   Indoleglycerol phosphate <-> Glyceraldehyde3-phosphate + indol  (cytosol)
   Genes: CDSE_RS02475 and CDSE_RS02480

9. L-serine hydro-lyase (adding indole; L-tryptophan-forming) (rxn00474_c0), EC 4.2.1.122, 4.2.1.20
   L-Serine + indol -> H2O + L-Tryptophan  (cytosol)
   Genes: CDSE_RS02475 and CDSE_RS02480

10. chorismate pyruvate-lyase (amino-accepting; anthranilate-forming) (rxn00726_c0), EC 4.1.3.27
   NH3 + Chorismate -> H2O + Pyruvate + H+ + Anthranilate  (cytosol)
   Genes: CDSE_RS00210 and CDSE_RS00215

11. Chorismate pyruvatemutase (rxn01256_c0), EC 5.4.99.5
   Chorismate -> Prephenate  (cytosol)

12. Prephenate:NAD+ oxidoreductase(decarboxylating) (rxn01268_c0), EC 1.3.1.12
   NAD + Prephenate -> NADH + CO2 + p-hydroxyphenylpyruvate  (cytosol)
   Genes: CDSE_RS02260

13. Prephenate:NADP+ oxidoreductase(decarboxylating) (rxn01269_c0), EC 1.3.1.13
   NADP + Prephenate -> NADPH + CO2 + p-hydroxyphenylpyruvate  (cytosol)
   Genes: CDSE_RS02260

14. prephenate hydro-lyase (decarboxylating; phenylpyruvate-forming) (rxn01000_c0), EC 4.2.1.51, 4.2.1.91
   H+ + Prephenate -> H2O + CO2 + Phenylpyruvate  (cytosol)
   Genes: CDSE_RS02270

15. L-arogenate:2-oxoglutarate aminotransferase (rxn01270_c0), EC 2.6.1.57, 2.6.1.78
   Oxaloacetate + Pretyrosine <-> L-Aspartate + Prephenate  (cytosol)
   Genes: CDSE_RS02265

16. Shikimate:NADP+ 3-oxidoreductase (rxn01740_c0), EC 1.1.1.25, 1.1.1.282
   NADP + Shikimate <-> NADPH + H+ + 3-Dehydroshikimate  (cytosol)
   Genes: CDSE_RS03265

17. Phosphoenolpyruvate:D-erythrose-4-phosphate C-(1-carboxyvinyl)transferase (phosphate hydrolysing, 2-carboxy-2-oxoethyl-forming) (rxn01332_c0), EC 2.5.1.54, 4.1.2.15
   H2O + Phosphoenolpyruvate + D-Erythrose4-phosphate -> Phosphate + DAHP  (cytosol)
   Genes: CDSE_RS01935

18. 2-Dehydro-3-deoxy-D-arabino-heptonate 7-phosphate phosphate-lyase (cyclyzing) (rxn02212_c0), EC 4.2.3.4
   DAHP -> Phosphate + 5-Dehydroquinate  (cytosol)
   Genes: CDSE_RS03660

19. 3-Dehydroquinate hydro-lyase (rxn02213_c0), EC 4.2.1.10
   5-Dehydroquinate -> H2O + 3-Dehydroshikimate  (cytosol)
   Genes: CDSE_RS03255